Organism: Cinara cedri. Proteins placed by automatic annotation (unreviewed entries).

Member: cytochrome-c oxidase (EC 7.1.1.9). Genes: CINCED_3A024465 (A0A5E4NMT1)
  4 Fe(II)-[cytochrome c] + O2 + 8 H(+)(in) = 4 Fe(III)-[cytochrome c] + 2 H2O + 4 H(+)(out) [RHEA:11436]
Other members. Genes: CINCED_3A021510 (A0A5E4LXY2), CINCED_3A008908 (A0A5E4MI52), CINCED_3A010248 (A0A5E4MKG7), CINCED_3A017515 (A0A5E4N9C2)

Pathway: oxidative phosphorylation (energy metabolism) in Cinara cedri.
